# Protein modification > phosphorylation > protein aspartate phosphatase superfamily > FCP phosphatase families > subcluster B phosphatase

Organism: Chara braunii
Source: MapMan bin assignment (PLAZA 5.0)

Genes assigned to this bin (2):
- CBR_g28529
- CBR_g30765

Identifier: 18.4.26.1.1
Parent bin: Protein modification > phosphorylation > protein aspartate phosphatase superfamily > FCP phosphatase families
